Pathway: D-Amino acid metabolism - Chryseobacterium rhizoplanae
KEGG pathway crhi00470
Organism: Chryseobacterium rhizoplanae (Prokaryotes > Bacteria > Bacteroidota > Chryseobacterium)
Genes are placed on KEGG's reference pathway by orthology. The organism may not use every step.
Class: Metabolism > Metabolism of other amino acids

Hydroxyproline degradation, trans-4-hydroxy-L-proline => 2-oxoglutarate (module M00948, partly present):
(1) Hydroxyproline <=> cis-4-Hydroxy-D-proline (R03296, EC 5.1.1.8). Catalysed by 4-hydroxyproline epimerase: KB553_03875.
(2) cis-4-Hydroxy-D-proline => 1-Pyrroline-4-hydroxy-2-carboxylate. Reaction R11428. No gene is listed for this step.
(3) 1-Pyrroline-4-hydroxy-2-carboxylate => 2,5-Dioxopentanoate. 1-Pyrroline-4-hydroxy-2-carboxylate + H2O <=> 2,5-Dioxopentanoate + Ammonia (R02280, EC 3.5.4.22). Catalysed by 1-pyrroline-4-hydroxy-2-carboxylate deaminase: KB553_03865.
(4) 2,5-Dioxopentanoate => 2-Oxoglutarate. 2,5-Dioxopentanoate + NADP+ + H2O <=> 2-Oxoglutarate + NADPH + H+ (R00264, EC 1.2.1.26). Catalysed by 2,5-dioxopentanoate dehydrogenase: KB553_03870.

Further reactions:
L-Alanine <=> D-Alanine (R00401, EC 5.1.1.1). Catalysed by Alr-MurF fusion protein: KB553_15345.
D-Alanine => D-Alanyl-D-alanine. ATP + 2 D-Alanine <=> ADP + Orthophosphate + D-Alanyl-D-alanine (R01150, EC 6.3.2.4). Catalysed by D-alanine-D-alanine ligase: KB553_19455.
D-Glutamine => D-Glutamate. D-Glutamine + H2O <=> D-Glutamate + Ammonia (R01579, EC 3.5.1.2). Catalysed by glutaminase: glsA (KB553_07420).
D-Glutamate => UDP-N-acetylmuramoyl-L-alanyl-D-glutamate. ATP + UDP-N-acetylmuramoyl-L-alanine + D-Glutamate <=> ADP + Orthophosphate + UDP-N-acetylmuramoyl-L-alanyl-D-glutamate (R02783, EC 6.3.2.9). Catalysed by UDP-N-acetylmuramoylalanine--D-glutamate ligase: murD (KB553_14930).
L-Glutamate <=> D-Glutamate (R00260, EC 5.1.1.3). Catalysed by glutamate racemase: murI (KB553_19485).
D-Phenylalanine => Phenylpyruvate. D-Phenylalanine + H2O + Quinone <=> Phenylpyruvate + Ammonia + Hydroquinone (R01374, EC 1.4.5.1). Catalysed by D-amino-acid dehydrogenase: KB553_03880.
LL-2,6-Diaminoheptanedioate <=> meso-2,6-Diaminoheptanedioate (R02735, EC 5.1.1.7). Catalysed by diaminopimelate epimerase: dapF (KB553_00290).
meso-2,6-Diaminoheptanedioate => L-Lysine. meso-2,6-Diaminoheptanedioate <=> L-Lysine + CO2 (R00451, EC 4.1.1.20). Catalysed by diaminopimelate decarboxylase: lysA (KB553_14430).
